Organism: Lachancea fermentati. Proteins placed by automatic annotation (unreviewed entries).

Sub-pathway: L-homocysteine from S-adenosyl-L-homocysteine
Step 1 of 1: adenosylhomocysteinase (EC 3.13.2.1). Genes: LAFE_0F17282G (A0A1G4MG93)
  S-adenosyl-L-homocysteine + H2O = L-homocysteine + adenosine [RHEA:21708]

Pathway: L-homocysteine biosynthesis (amino-acid biosynthesis) in Lachancea fermentati.
